Adenosylcobalamin biosynthesis in Brumicola pallidula DSM 14239 = ACAM 615

Class: Cofactor biosynthesis. Proteins placed by automatic annotation (unreviewed entries).

Sub-pathway: adenosylcobalamin from cob(II)yrinate a,c-diamide
Step 2 of 7: corrinoid adenosyltransferase (EC 2.5.1.17). Genes: GPAL_2638 (K6ZGL6)
  2 cob(II)alamin + reduced [electron-transfer flavoprotein] + 2 ATP = 2 adenosylcob(III)alamin + 2 triphosphate + oxidized [electron-transfer flavoprotein] + 3 H(+) [RHEA:28671]
  2 cob(II)yrinate a,c diamide + reduced [electron-transfer flavoprotein] + 2 ATP = 2 adenosylcob(III)yrinate a,c-diamide + 2 triphosphate + oxidized [electron-transfer flavoprotein] + 3 H(+) [RHEA:11528]

Sub-pathway: precorrin-2 from uroporphyrinogen III
Step 1 of 1: uroporphyrinogen-III C-methyltransferase (EC 2.1.1.107); precorrin-2 dehydrogenase (EC 1.3.1.76); sirohydrochlorin ferrochelatase (EC 4.99.1.4). Genes: cysG (GPAL_3147, K6ZM93)
  uroporphyrinogen III + 2 S-adenosyl-L-methionine = precorrin-2 + 2 S-adenosyl-L-homocysteine + H(+) [RHEA:32459]
  precorrin-2 + NAD(+) = sirohydrochlorin + NADH + 2 H(+) [RHEA:15613]
  siroheme + 2 H(+) = sirohydrochlorin + Fe(2+) [RHEA:24360]

Not placed at a step:
Other members. Genes: GPAL_3629 (K6Z2M7)
